RNA processing > organelle machinery > pre-mRNA splicing > plastidial RNA splicing > splicing factor (OTP70)
Trifolium pratense, MapMan bin assignment (PLAZA 5.0)

Identifier: 16.11.4.1.5
Parent bin: RNA processing > organelle machinery > pre-mRNA splicing > plastidial RNA splicing

Genes assigned to this bin (1):
- TPR.G37328
